Organism: Vreelandella maris. Proteins placed by automatic annotation (unreviewed entries).

Sub-pathway: IMP from 5-formamido-1-(5-phospho-D-ribosyl)imidazole-4-carboxamide
Step 1 of 1: IMP cyclohydrolase (EC 3.5.4.10); phosphoribosylaminoimidazolecarboxamide formyltransferase (EC 2.1.2.3). Genes: purH (HUO07_10680, A0A7Y6RCT3)
  IMP + H2O = 5-formamido-1-(5-phospho-D-ribosyl)imidazole-4-carboxamide [RHEA:18445]
  (6R)-10-formyltetrahydrofolate + 5-amino-1-(5-phospho-beta-D-ribosyl)imidazole-4-carboxamide = 5-formamido-1-(5-phospho-D-ribosyl)imidazole-4-carboxamide + (6S)-5,6,7,8-tetrahydrofolate [RHEA:22192]

Sub-pathway: N(1)-(5-phospho-D-ribosyl)glycinamide from 5-phospho-alpha-D-ribose 1-diphosphate
Step 1 of 2: amidophosphoribosyltransferase (EC 2.4.2.14). Genes: purF (HUO07_11585, A0A7Y6RD99)
  5-phospho-beta-D-ribosylamine + L-glutamate + diphosphate = 5-phospho-alpha-D-ribose 1-diphosphate + L-glutamine + H2O [RHEA:14905]
Step 2 of 2: phosphoribosylamine--glycine ligase (EC 6.3.4.13). Genes: purD (HUO07_01295, A0A7Y6V725)
  5-phospho-beta-D-ribosylamine + glycine + ATP = N(1)-(5-phospho-beta-D-ribosyl)glycinamide + ADP + phosphate + H(+) [RHEA:17453]

Sub-pathway: N(2)-formyl-N(1)-(5-phospho-D-ribosyl)glycinamide from N(1)-(5-phospho-D-ribosyl)glycinamide (10-formyl THF route)
Step 1 of 1: phosphoribosylglycinamide formyltransferase 1 (EC 2.1.2.2). Genes: purN (HUO07_11650, A0A7Y6V9T2)
  N(1)-(5-phospho-beta-D-ribosyl)glycinamide + (6R)-10-formyltetrahydrofolate = N(2)-formyl-N(1)-(5-phospho-beta-D-ribosyl)glycinamide + (6S)-5,6,7,8-tetrahydrofolate + H(+) [RHEA:15053]

Sub-pathway: 5-amino-1-(5-phospho-D-ribosyl)imidazole from N(2)-formyl-N(1)-(5-phospho-D-ribosyl)glycinamide
Step 1 of 2: phosphoribosylformylglycinamidine synthase (EC 6.3.5.3). Genes: purL (HUO07_03050, A0A7Y6RA72)
  N(2)-formyl-N(1)-(5-phospho-beta-D-ribosyl)glycinamide + L-glutamine + ATP + H2O = 2-formamido-N(1)-(5-O-phospho-beta-D-ribosyl)acetamidine + L-glutamate + ADP + phosphate + H(+) [RHEA:17129]
Step 2 of 2: phosphoribosylformylglycinamidine cyclo-ligase (EC 6.3.3.1). Genes: purM (HUO07_11655, A0A7Y6RD45)
  2-formamido-N(1)-(5-O-phospho-beta-D-ribosyl)acetamidine + ATP = 5-amino-1-(5-phospho-beta-D-ribosyl)imidazole + ADP + phosphate + H(+) [RHEA:23032]

Sub-pathway: 5-amino-1-(5-phospho-D-ribosyl)imidazole-4-carboxylate from 5-amino-1-(5-phospho-D-ribosyl)imidazole (N5-CAIR route)
Step 1 of 2: 5-(carboxyamino)imidazole ribonucleotide synthase (EC 6.3.4.18). Genes: purK (HUO07_00995, A0A7Y6R9C2)
  5-amino-1-(5-phospho-beta-D-ribosyl)imidazole + hydrogencarbonate + ATP = 5-carboxyamino-1-(5-phospho-D-ribosyl)imidazole + ADP + phosphate + 2 H(+) [RHEA:19317]
Step 2 of 2: 5-(carboxyamino)imidazole ribonucleotide mutase (EC 5.4.99.18). Genes: purE (HUO07_00990, A0A7Y6R9A6)
  5-carboxyamino-1-(5-phospho-D-ribosyl)imidazole + H(+) = 5-amino-1-(5-phospho-D-ribosyl)imidazole-4-carboxylate [RHEA:13193]

Sub-pathway: 5-amino-1-(5-phospho-D-ribosyl)imidazole-4-carboxamide from 5-amino-1-(5-phospho-D-ribosyl)imidazole-4-carboxylate
Step 1 of 2: phosphoribosylaminoimidazolesuccinocarboxamide synthase (EC 6.3.2.6). Genes: purC (HUO07_03120, A0A7Y6RAF1)
  5-amino-1-(5-phospho-D-ribosyl)imidazole-4-carboxylate + L-aspartate + ATP = (2S)-2-[5-amino-1-(5-phospho-beta-D-ribosyl)imidazole-4-carboxamido]succinate + ADP + phosphate + 2 H(+) [RHEA:22628]
Step 2 of 2: adenylosuccinate lyase (EC 4.3.2.2). Genes: purB (HUO07_05300, A0A7Y6V8N1)
  (2S)-2-[5-amino-1-(5-phospho-beta-D-ribosyl)imidazole-4-carboxamido]succinate = 5-amino-1-(5-phospho-beta-D-ribosyl)imidazole-4-carboxamide + fumarate [RHEA:23920]
  N(6)-(1,2-dicarboxyethyl)-AMP = fumarate + AMP [RHEA:16853]

Sub-pathway: formate from 10-formyl-5,6,7,8-tetrahydrofolate
Step 1 of 1: formyltetrahydrofolate deformylase (EC 3.5.1.10). Genes: purU (HUO07_11770, A0A7Y6RDI5), purU (HUO07_14005, A0A7Y6REE1), purU (HUO07_15870, A0A7Y6V9I2)
  (6R)-10-formyltetrahydrofolate + H2O = (6S)-5,6,7,8-tetrahydrofolate + formate + H(+) [RHEA:19833]

Pathway: IMP biosynthesis via de novo pathway (purine metabolism) in Vreelandella maris.
